MapMan bin: Protein biosynthesis > mRNA quality control > NMD Nonsense-Mediated Decay > SMG1C protein kinase complex > component SMG8
Species: Oryza alta
Database: MapMan bin assignment (PLAZA 5.0)
Identifier: 17.3.2.2.2
Parent bin: Protein biosynthesis > mRNA quality control > NMD Nonsense-Mediated Decay > SMG1C protein kinase complex

Genes assigned to this bin (2):
- GWHGAZTO021511
- GWHGAZTO073128
